Oxidative phosphorylation in Aporia crataegi

Class: Energy metabolism. Proteins placed by automatic annotation (unreviewed entries).

Member: cytochrome-c oxidase (EC 7.1.1.9). Genes: COI (E1AS60), COX1 (A0A0P0YPW6)
  4 Fe(II)-[cytochrome c] + O2 + 8 H(+)(in) = 4 Fe(III)-[cytochrome c] + 2 H2O + 4 H(+)(out) [RHEA:11436]
